Organism: Homo sapiens

Components:
- RPL39 (Large ribosomal subunit protein eL39, UniProt P62891)
- FGFBP1 (Fibroblast growth factor-binding protein 1, UniProt Q14512)

hu.MAP: huMAP3_06474.1
Evidence: machine learning method evidence used in automatic assertion (ECO:0008004)

Complex: Predicted complex FGFBP1-RPL39
Complex Portal accession: CPX-17829